Organism: Loktanella salsilacus 1A07899, genome GCF_024206795.1 (Alphaproteobacteria); 15 of 15 orthologous groups of one pathway present.

- AccA, Acetyl-CoA carboxylase alpha subunit (COG0825; EC 6.4.1.2): KBW81_RS02465 (WP_254248196.1, 320 aa)
- AccB, Biotin carboxyl carrier protein (COG0511): KBW81_RS05290 (WP_254249005.1, 163 aa), KBW81_RS08825 (WP_254246916.1, 459 aa)
- AccC, Biotin carboxylase (COG0439; EC 6.3.4.14): KBW81_RS04865 (WP_254248535.1, 486 aa)
- AccD, Acetyl-CoA carboxylase beta subunit (COG0777; EC 6.4.1.2): KBW81_RS12605 (WP_254247405.1, 310 aa)
- FabD, Malonyl CoA-acyl carrier protein transacylase (COG0331; EC 2.3.1.39): KBW81_RS08955 (WP_090187524.1, 314 aa)
- FabH, 3-oxoacyl-[acyl-carrier-protein] synthase III (COG0332; EC 2.3.1.41;EC 2.3.1.180): KBW81_RS08575 (WP_254249025.1, 323 aa), KBW81_RS11655 (WP_254247284.1, 372 aa)
- FabG, 3-oxoacyl-[acyl-carrier-protein] reductase (COG1028; EC 1.1.1.100): KBW81_RS00435 (WP_090190573.1, 247 aa), KBW81_RS02800 (WP_090190852.1, 267 aa), KBW81_RS02875 (WP_254248257.1, 252 aa), KBW81_RS05555 (WP_254248621.1, 247 aa), KBW81_RS08950 (WP_090187527.1, 245 aa), KBW81_RS09275 (WP_254246965.1, 259 aa), KBW81_RS09600 (WP_254247002.1, 253 aa), KBW81_RS09730 (WP_254247019.1, 256 aa), KBW81_RS10495 (WP_254249046.1, 250 aa), KBW81_RS10505 (WP_254247135.1, 255 aa), KBW81_RS11455 (WP_254247256.1, 260 aa), KBW81_RS12715 (WP_090187101.1, 240 aa), KBW81_RS12755 (WP_254247417.1, 257 aa), KBW81_RS13330 (WP_254247507.1, 214 aa), KBW81_RS14160 (WP_254247612.1, 284 aa), KBW81_RS14165 (WP_254247613.1, 250 aa), KBW81_RS14235 (WP_254249073.1, 256 aa), KBW81_RS14255 (WP_302059239.1, 246 aa), KBW81_RS17665 (WP_254249097.1, 252 aa), KBW81_RS17685 (WP_254249099.1, 243 aa), KBW81_RS17965 (WP_254249140.1, 251 aa)
- FabA, 3-hydroxymyristoyl/3-hydroxydecanoyl-[acyl carrier protein] dehydratase (COG0764; EC 4.2.1.59): KBW81_RS03730 (WP_090187831.1, 169 aa), KBW81_RS07015 (WP_090184891.1, 161 aa)
- FabI, Enoyl-[acyl-carrier-protein] reductase (COG0623; EC 1.3.1.9): KBW81_RS03720 (WP_090187825.1, 261 aa), KBW81_RS06255 (WP_254248706.1, 268 aa), KBW81_RS06400 (WP_254248729.1, 254 aa)
- FabB, 3-oxoacyl-[acyl-carrier-protein] synthase (COG0304; EC 2.3.1.41): KBW81_RS03725 (WP_090187828.1, 409 aa), KBW81_RS06895 (WP_254248793.1, 402 aa), KBW81_RS08940 (WP_090187759.1, 420 aa)
- PaaJ, Acetyl-CoA acetyltransferase (COG0183; EC 2.3.1.9): KBW81_RS09940 (WP_254247047.1, 391 aa), KBW81_RS11215 (WP_254247224.1, 403 aa), KBW81_RS12720 (WP_090187103.1, 391 aa), KBW81_RS13815 (WP_254247566.1, 395 aa), KBW81_RS13920 (WP_254247584.1, 366 aa), KBW81_RS15265 (WP_254247760.1, 392 aa), KBW81_RS18120 (WP_254249163.1, 400 aa)
- FadB, 3-hydroxyacyl-CoA dehydrogenase (COG1250; EC 1.1.1.35): KBW81_RS00745 (WP_254248011.1, 291 aa), KBW81_RS01325 (WP_254248058.1, 470 aa), KBW81_RS09945 (WP_254247048.1, 695 aa), KBW81_RS10530 (WP_254247140.1, 303 aa), KBW81_RS11225 (WP_254247226.1, 734 aa)
- CaiD, Enoyl-CoA hydratase/carnithine racemase (COG1024; EC 4.2.1.17;EC 4.2.1.149): KBW81_RS06005 (WP_254248678.1, 346 aa), KBW81_RS06155 (WP_254248693.1, 258 aa), KBW81_RS08530 (WP_254246883.1, 261 aa), KBW81_RS09945 (WP_254247048.1, 695 aa), KBW81_RS11225 (WP_254247226.1, 734 aa), KBW81_RS15125 (WP_254247743.1, 199 aa), KBW81_RS16495 (WP_090190229.1, 258 aa), KBW81_RS17035 (WP_254249330.1, 266 aa)
- CaiA, Acyl-CoA dehydrogenase (COG1960; EC 1.3.99.-): KBW81_RS00690 (WP_254248005.1, 560 aa), KBW81_RS06010 (WP_254248679.1, 379 aa), KBW81_RS08220 (WP_254248961.1, 410 aa), KBW81_RS09470 (WP_090187276.1, 387 aa), KBW81_RS09735 (WP_254247020.1, 393 aa), KBW81_RS09920 (WP_254249038.1, 399 aa), KBW81_RS09930 (WP_254247045.1, 370 aa), KBW81_RS09935 (WP_254247046.1, 396 aa), KBW81_RS11200 (WP_254247222.1, 591 aa), KBW81_RS12210 (WP_254247353.1, 567 aa)
- AcpP, Acyl carrier protein (COG0236): KBW81_RS06890 (WP_245754104.1, 87 aa), KBW81_RS08945 (WP_090187530.1, 77 aa)

Pathway or system: Fatty acids biosynthesis.
